Organism: Homo sapiens

Predicted complexes listed under this subunit:
1. GALNT4, [this subunit] [hu.MAP2]

Subunit: POC1B